A KEGG organism pathway
Organism: Plectropomus leopardus (leopard coralgrouper) (Eukaryotes > Animals > Fishes > other Teleostei)
Genes are placed on KEGG's reference pathway by orthology. The organism may not use every step.

Reaction sequence 1
Step 1: Propanoyl-CoA => (S)-Methylmalonyl-CoA. ATP + Propanoyl-CoA + HCO3- <=> ADP + Orthophosphate + (S)-Methylmalonyl-CoA (R01859, EC 6.4.1.3). Catalysed by propionyl-CoA carboxylase alpha subunit: pcca (121954916); propionyl-CoA carboxylase beta subunit: pccb (121953513).
Step 2: (S)-Methylmalonyl-CoA => (R)-Methylmalonyl-CoA. (R)-Methylmalonyl-CoA <=> (S)-Methylmalonyl-CoA (R02765, EC 5.1.99.1). Catalysed by methylmalonyl-CoA/ethylmalonyl-CoA epimerase: mcee (121948299).
Step 3: (R)-Methylmalonyl-CoA <=> Succinyl-CoA (R00833, EC 5.4.99.2). Catalysed by methylmalonyl-CoA mutase: mmut (121955617).

Reaction sequence 2 (genes listed for only part of it)
Step 1: D-Ribulose 1,5-bisphosphate => 2-Phosphoglycolate + 3-Phospho-D-glycerate. Reaction R03140. No gene is listed for this step.
Step 2: 2-Phosphoglycolate => Glycolate. 2-Phosphoglycolate + H2O <=> Glycolate + Orthophosphate (R01334, EC 3.1.3.18). Catalysed by phosphoglycolate phosphatase: pgp (121958887).
Step 3: Glycolate + Oxygen <=> Glyoxylate + Hydrogen peroxide (R00475, EC 1.1.3.15). Catalysed by (S)-2-hydroxy-acid oxidase: hao2 (121949279), hao1 (121957056), 121967011.
Step 4: Hydrogen peroxide => Oxygen. 2 Hydrogen peroxide <=> Oxygen + 2 H2O (R00009, EC 1.11.1.6). Catalysed by catalase: cat (121950053).
Step 5: From the product of step 3: Glyoxylate + L-Glutamate => 2-Oxoglutarate + Glycine. Glycine + 2-Oxoglutarate <=> Glyoxylate + L-Glutamate (R00372, EC 2.6.1.44). Catalysed by alanine-glyoxylate transaminase / (R)-3-amino-2-methylpropionate-pyruvate transaminase: 121960191, 121960193; alanine-glyoxylate transaminase / serine-glyoxylate transaminase / serine-pyruvate transaminase: agxta (121941140), agxtb (121951646).
- Alternative to step 5: Glyoxylate => Glycine. L-Alanine + Glyoxylate <=> Pyruvate + Glycine (R00369, EC 2.6.1.44). Catalysed by alanine-glyoxylate transaminase / (R)-3-amino-2-methylpropionate-pyruvate transaminase: 121960191, 121960193; alanine-glyoxylate transaminase / serine-glyoxylate transaminase / serine-pyruvate transaminase: agxta, agxtb.
Step 6: Glycine => L-Serine. 5,10-Methylenetetrahydrofolate + Glycine + H2O <=> Tetrahydrofolate + L-Serine (R00945, EC 2.1.2.1). Catalysed by glycine hydroxymethyltransferase: 121940572, 121947535, shmt1 (121956686), shmt2 (121957171).
Step 7: L-Serine + Glyoxylate <=> Hydroxypyruvate + Glycine (R00588, EC 2.6.1.45). Catalysed by alanine-glyoxylate transaminase / serine-glyoxylate transaminase / serine-pyruvate transaminase: agxta, agxtb.
Step 8: Hydroxypyruvate => D-Glycerate. D-Glycerate + NAD+ <=> Hydroxypyruvate + NADH + H+ (R01388, EC 1.1.1.81). Catalysed by glyoxylate/hydroxypyruvate reductase: grhprb (121942446), grhpra (121948408). Alternatively: D-Glycerate + NADP+ <=> Hydroxypyruvate + NADPH + H+ (R01392, EC 1.1.1.79, 1.1.1.81). Catalysed by glyoxylate/hydroxypyruvate reductase: grhprb, grhpra.
Step 9: D-Glycerate => 3-Phospho-D-glycerate. Reaction R01514. No gene is listed for this step.
Step 10: From the product of step 7: Glycine => Ammonia. Glycine + Tetrahydrofolate + NAD+ <=> 5,10-Methylenetetrahydrofolate + Ammonia + CO2 + NADH + H+ (R01221, EC 1.4.1.27). Catalysed by glycine cleavage system P protein (glycine dehydrogenase): gldc (121944847); dihydrolipoyl dehydrogenase: dld (121956883); glycine cleavage system T protein (aminomethyltransferase): amt (121946991); glycine cleavage system H protein: gcshb (121944525), 121950673.

Reaction sequence 3 (genes listed for only part of it)
Step 1: Acetyl-CoA + Oxaloacetate <=> Citrate. Citrate + CoA <=> Acetyl-CoA + H2O + Oxaloacetate (R00351, EC 2.3.3.1). Catalysed by citrate synthase: cs (121946505).
Step 2: Citrate <=> cis-Aconitate. Citrate <=> cis-Aconitate + H2O (R01325, EC 4.2.1.3). Catalysed by aconitate hydratase: 121956104, aco2 (121958458), aco1 (121962361).
Step 3: cis-Aconitate <=> Isocitrate. Isocitrate <=> cis-Aconitate + H2O (R01900, EC 4.2.1.3). Catalysed by aconitate hydratase: 121956104, aco2, aco1.
Step 4: Isocitrate => Glyoxylate. Reaction R00479. No gene is listed for this step.
Step 5: Acetyl-CoA + Glyoxylate => (S)-Malate. Reaction R00472 or R00473 then R10612. No gene is listed for this step.
Step 6: (S)-Malate <=> Oxaloacetate. (S)-Malate + NAD+ <=> Oxaloacetate + NADH + H+ (R00342, EC 1.1.1.37). Catalysed by malate dehydrogenase: mdh1ab (121954839); malate dehydrogenase: mdh2 (121945612).

Further reactions
- Acetyl-CoA => Acetoacetyl-CoA. 2 Acetyl-CoA <=> CoA + Acetoacetyl-CoA (R00238, EC 2.3.1.9). Catalysed by acetyl-CoA C-acetyltransferase: acat1 (121952834), acat2 (121955839).
- (2S)-Ethylmalonyl-CoA <=> (2R)-Ethylmalonyl-CoA (R09979, EC 5.1.99.1). Catalysed by methylmalonyl-CoA/ethylmalonyl-CoA epimerase: mcee.
- Glycolate <=> Glyoxylate. Glycolate + NADP+ <=> Glyoxylate + NADPH + H+ (R00465, EC 1.1.1.79). Catalysed by glyoxylate/hydroxypyruvate reductase: grhprb, grhpra.
- L-Glutamate => L-Glutamine. ATP + L-Glutamate + Ammonia <=> ADP + Orthophosphate + L-Glutamine (R00253, EC 6.3.1.2). Catalysed by glutamine synthetase: 121939476, 121939477, glulb (121941175), glula (121951536), 121956836, 121959432.
- Hydroxypyruvate <=> 2-Hydroxy-3-oxopropanoate (R01394, EC 5.3.1.22). Catalysed by hydroxypyruvate isomerase: hyi (121941179).
- D-Glycerate => 2-Phospho-D-glycerate. D-Glycerate + ATP <=> 2-Phospho-D-glycerate + ADP (R08572, EC 2.7.1.165). Catalysed by glycerate 2-kinase: glyctk (121958055).
- Acetate => Acetyl-CoA. ATP + Acetate + CoA <=> AMP + Diphosphate + Acetyl-CoA (R00235, EC 6.2.1.1). Catalysed by acetyl-CoA synthetase: acss2 (121946625), acss2l (121951569), acss1 (121955150).
- N-Formylderivatives => Formate. L-Formylkynurenine + H2O <=> Formate + L-Kynurenine (R01959, EC 3.5.1.9). Catalysed by arylformamidase: afmid (121941781).

Compounds on the reference map, across all species
Oxygen; CO2; Ammonia; Pyruvate; Acetyl-CoA; L-Glutamate; 2-Oxoglutarate; Hydrogen peroxide; Acetate; Oxaloacetate; Glycine; Succinate; Glyoxylate; L-Aspartate; Formate; L-Glutamine; L-Serine; Succinyl-CoA; Propanoyl-CoA; Glycerone phosphate; Butanoyl-CoA; (S)-Malate; Citrate; Glycolate; Hydroxypyruvate; 3-Phospho-D-glycerate; Oxalate; D-Glycerate; Glycolaldehyde; Isocitrate; Oxalyl-CoA; Acetoacetyl-CoA; cis-Aconitate; meso-Tartaric acid; 2-Phospho-D-glycerate; (S)-Methylmalonyl-CoA; Formyl-CoA; Crotonoyl-CoA; Pentanoyl-CoA; (R,R)-Tartaric acid; Dihydroxyfumarate; 2-Phosphoglycolate; 4-Hydroxy-2-oxoglutarate; 2-Hydroxy-3-oxopropanoate; D-Ribulose 1,5-bisphosphate; (R)-Methylmalonyl-CoA; Ethylene glycol; Mesaconate; 3-Ethylmalate; 3-Oxalomalate; 3-Propylmalate; Formyl phosphate; 2-Hydroxy-3-oxoadipate; 2-Hydroxy-3-oxosuccinate; trans-2,3-Epoxysuccinate; (R)-3-Hydroxybutanoyl-CoA; L-threo-3-Methylaspartate; L-Malyl-CoA; Iminoaspartate; L-erythro-3-Methylmalyl-CoA; 2-Methylfumaryl-CoA; N-Formylderivatives; (2S)-Ethylmalonyl-CoA; (2S)-Methylsuccinyl-CoA; D-erythro-3-Hydroxyaspartate; (2R)-Ethylmalonyl-CoA; D-Ribulose 1-phosphate

Name of this pathway: Glyoxylate and dicarboxylate metabolism - Plectropomus leopardus (leopard coralgrouper)
KEGG pathway plep00630
Class: Metabolism > Carbohydrate metabolism

Modules complete in this genome
- Propanoyl-CoA metabolism, propanoyl-CoA => succinyl-CoA (M00741)
- Glycine cleavage system (M00621)

Related pathways
- Glycolysis / Gluconeogenesis; Citrate cycle (TCA cycle); Pentose phosphate pathway; Ascorbate and aldarate metabolism; Fatty acid degradation; Purine metabolism; Alanine, aspartate and glutamate metabolism; Glycine, serine and threonine metabolism; Cysteine and methionine metabolism; Pyruvate metabolism; Vitamin B6 metabolism; Nitrogen metabolism
